Organism: Vibrio aquaticus. Proteins placed by automatic annotation (unreviewed entries).

Member: N-acetylmuramic acid 6-phosphate etherase (EC 4.2.1.126). Genes: murQ (EJ063_14615, A0A432CXR7)
  N-acetyl-D-muramate 6-phosphate + H2O = N-acetyl-D-glucosamine 6-phosphate + (R)-lactate [RHEA:26410]

Pathway: N-acetylmuramate degradation (amino-sugar metabolism) in Vibrio aquaticus.
